Organism: Lactuca sativa
Source: MapMan bin assignment (PLAZA 5.0)

Catalytic component CNX6 (2):
Lsat_1_v5_gn_5_88140, Lsat_1_v5_gn_5_88160

Sulfur carrier component CNX7 (1):
Lsat_1_v5_gn_1_56320

MapMan bin: Coenzyme metabolism > molybdenum cofactor biosynthesis > molybdopterin biosynthesis > molybdopterin synthase complex
Identifier: 7.1.2.2
Parent bin: Coenzyme metabolism > molybdenum cofactor biosynthesis > molybdopterin biosynthesis
Child terms with annotated genes: Coenzyme metabolism > molybdenum cofactor biosynthesis > molybdopterin biosynthesis > molybdopterin synthase complex > catalytic component CNX6 (2); Coenzyme metabolism > molybdenum cofactor biosynthesis > molybdopterin biosynthesis > molybdopterin synthase complex > sulfur carrier component CNX7 (1)
